# MNEG_9669 targets

Organism: Monoraphidium neglectum
Source: PlantRegMap
Method: promoter scan with the factor's binding motif, no further support

Genes with the motif in their promoter (83):
MNEG_5708, MNEG_2871, MNEG_14402, MNEG_3085, MNEG_14263, MNEG_12747, MNEG_12020, MNEG_0694, MNEG_6278, MNEG_5660, MNEG_9168, MNEG_16062, MNEG_1666, MNEG_14021, MNEG_2271, MNEG_8341, MNEG_4913, MNEG_14399, MNEG_9391, MNEG_16743, MNEG_6522, MNEG_12084, MNEG_12850, MNEG_16814, MNEG_2272,
MNEG_0380, MNEG_2410, MNEG_0917, MNEG_15723, MNEG_4054, MNEG_2797, MNEG_14401, MNEG_8759, MNEG_14730, MNEG_11973, MNEG_12818, MNEG_4961, MNEG_11013, MNEG_15549, MNEG_1576, MNEG_8095, MNEG_0518, MNEG_12991, MNEG_9145, MNEG_10171, MNEG_13399, MNEG_10052, MNEG_12746, MNEG_0876, MNEG_12833,
MNEG_11041, MNEG_12119, MNEG_8876, MNEG_0834, MNEG_5308, MNEG_14436, MNEG_0916, MNEG_5525, MNEG_15643, MNEG_16672, MNEG_6716, MNEG_1667, MNEG_13916, MNEG_12126, MNEG_12391, MNEG_8731, MNEG_14567, MNEG_2935, MNEG_11735, MNEG_10773, MNEG_13400, MNEG_15548, MNEG_1268, MNEG_8368, MNEG_8857,
MNEG_15419, MNEG_12817, MNEG_1296, MNEG_2864, MNEG_8760, MNEG_7246, MNEG_3086, MNEG_3493

Product: Transcription factor MYB44
